Organism: Glycine soja
Source: PlantRegMap (part 3 of 8)
Method: promoter scan with the factor's binding motif, no further support

Genes with the motif in their promoter, continued:
glysoja_011870, glysoja_011872, glysoja_011873, glysoja_011874, glysoja_011878, glysoja_011883, glysoja_011889, glysoja_011890, glysoja_011894, glysoja_011896, glysoja_011897, glysoja_011900, glysoja_011902, glysoja_011905, glysoja_011907, glysoja_011910, glysoja_011911, glysoja_011913, glysoja_011914, glysoja_011916, glysoja_011929, glysoja_011936, glysoja_011937, glysoja_011939, glysoja_011946,
glysoja_011953, glysoja_011955, glysoja_011959, glysoja_011961, glysoja_011964, glysoja_011965, glysoja_011968, glysoja_011969, glysoja_011978, glysoja_011980, glysoja_011988, glysoja_011989, glysoja_011990, glysoja_011992, glysoja_011995, glysoja_012000, glysoja_012001, glysoja_012004, glysoja_012008, glysoja_012009, glysoja_012010, glysoja_012012, glysoja_012013, glysoja_012016, glysoja_012018,
glysoja_012021, glysoja_012022, glysoja_012023, glysoja_012027, glysoja_012029, glysoja_012035, glysoja_012046, glysoja_012047, glysoja_012051, glysoja_012053, glysoja_012054, glysoja_012058, glysoja_012059, glysoja_012060, glysoja_012066, glysoja_012072, glysoja_012073, glysoja_012081, glysoja_012083, glysoja_012092, glysoja_012093, glysoja_012099, glysoja_012101, glysoja_012102, glysoja_012107,
glysoja_012108, glysoja_012113, glysoja_012122, glysoja_012132, glysoja_012138, glysoja_012147, glysoja_012149, glysoja_012152, glysoja_012155, glysoja_012157, glysoja_012159, glysoja_012166, glysoja_012167, glysoja_012174, glysoja_012177, glysoja_012178, glysoja_012182, glysoja_012183, glysoja_012185, glysoja_012186, glysoja_012188, glysoja_012190, glysoja_012191, glysoja_012195, glysoja_012199,
glysoja_012204, glysoja_012205, glysoja_012214, glysoja_012215, glysoja_012221, glysoja_012226, glysoja_012230, glysoja_012239, glysoja_012241, glysoja_012244, glysoja_012245, glysoja_012249, glysoja_012253, glysoja_012256, glysoja_012257, glysoja_012263, glysoja_012265, glysoja_012268, glysoja_012271, glysoja_012273, glysoja_012275, glysoja_012277, glysoja_012278, glysoja_012280, glysoja_012282,
glysoja_012283, glysoja_012284, glysoja_012285, glysoja_012288, glysoja_012294, glysoja_012296, glysoja_012297, glysoja_012300, glysoja_012306, glysoja_012316, glysoja_012317, glysoja_012318, glysoja_012327, glysoja_012334, glysoja_012345, glysoja_012348, glysoja_012350, glysoja_012356, glysoja_012360, glysoja_012364, glysoja_012366, glysoja_012367, glysoja_012373, glysoja_012375, glysoja_012378,
glysoja_012388, glysoja_012389, glysoja_012395, glysoja_012399, glysoja_012400, glysoja_012403, glysoja_012404, glysoja_012405, glysoja_012407, glysoja_012408, glysoja_012409, glysoja_012412, glysoja_012414, glysoja_012415, glysoja_012417, glysoja_012418, glysoja_012419, glysoja_012420, glysoja_012422, glysoja_012430, glysoja_012433, glysoja_012434, glysoja_012437, glysoja_012438, glysoja_012440,
glysoja_012441, glysoja_012445, glysoja_012448, glysoja_012458, glysoja_012463, glysoja_012465, glysoja_012467, glysoja_012481, glysoja_012483, glysoja_012485, glysoja_012486, glysoja_012492, glysoja_012494, glysoja_012495, glysoja_012499, glysoja_012500, glysoja_012502, glysoja_012507, glysoja_012520, glysoja_012523, glysoja_012524, glysoja_012528, glysoja_012533, glysoja_012537, glysoja_012538,
glysoja_012541, glysoja_012558, glysoja_012571, glysoja_012572, glysoja_012573, glysoja_012576, glysoja_012581, glysoja_012584, glysoja_012585, glysoja_012586, glysoja_012587, glysoja_012589, glysoja_012592, glysoja_012593, glysoja_012599, glysoja_012604, glysoja_012605, glysoja_012607, glysoja_012608, glysoja_012612, glysoja_012614, glysoja_012616, glysoja_012617, glysoja_012618, glysoja_012621,
glysoja_012622, glysoja_012623, glysoja_012627, glysoja_012632, glysoja_012636, glysoja_012640, glysoja_012641, glysoja_012651, glysoja_012653, glysoja_012657, glysoja_012660, glysoja_012661, glysoja_012663, glysoja_012667, glysoja_012672, glysoja_012676, glysoja_012679, glysoja_012680, glysoja_012681, glysoja_012684, glysoja_012690, glysoja_012695, glysoja_012696, glysoja_012697, glysoja_012698,
glysoja_012699, glysoja_012700, glysoja_012701, glysoja_012704, glysoja_012706, glysoja_012707, glysoja_012711, glysoja_012713, glysoja_012715, glysoja_012719, glysoja_012722, glysoja_012725, glysoja_012726, glysoja_012732, glysoja_012733, glysoja_012737, glysoja_012740, glysoja_012743, glysoja_012744, glysoja_012746, glysoja_012754, glysoja_012767, glysoja_012770, glysoja_012771, glysoja_012778,
glysoja_012781, glysoja_012786, glysoja_012794, glysoja_012802, glysoja_012808, glysoja_012810, glysoja_012824, glysoja_012827, glysoja_012829, glysoja_012841, glysoja_012846, glysoja_012849, glysoja_012850, glysoja_012853, glysoja_012858, glysoja_012862, glysoja_012868, glysoja_012874, glysoja_012875, glysoja_012876, glysoja_012880, glysoja_012885, glysoja_012886, glysoja_012898, glysoja_012903,
glysoja_012904, glysoja_012908, glysoja_012913, glysoja_012918, glysoja_012919, glysoja_012924, glysoja_012926, glysoja_012930, glysoja_012931, glysoja_012933, glysoja_012935, glysoja_012942, glysoja_012943, glysoja_012948, glysoja_012950, glysoja_012954, glysoja_012955, glysoja_012958, glysoja_012959, glysoja_012962, glysoja_012963, glysoja_012965, glysoja_012966, glysoja_012967, glysoja_012973,
glysoja_012982, glysoja_012985, glysoja_012993, glysoja_012996, glysoja_012997, glysoja_013002, glysoja_013010, glysoja_013013, glysoja_013017, glysoja_013019, glysoja_013020, glysoja_013023, glysoja_013025, glysoja_013031, glysoja_013032, glysoja_013035, glysoja_013036, glysoja_013037, glysoja_013038, glysoja_013041, glysoja_013046, glysoja_013049, glysoja_013053, glysoja_013054, glysoja_013061,
glysoja_013062, glysoja_013067, glysoja_013070, glysoja_013073, glysoja_013074, glysoja_013077, glysoja_013080, glysoja_013082, glysoja_013085, glysoja_013087, glysoja_013091, glysoja_013093, glysoja_013099, glysoja_013100, glysoja_013102, glysoja_013103, glysoja_013107, glysoja_013110, glysoja_013118, glysoja_013122, glysoja_013126, glysoja_013127, glysoja_013130, glysoja_013135, glysoja_013139,
glysoja_013147, glysoja_013148, glysoja_013156, glysoja_013157, glysoja_013161, glysoja_013167, glysoja_013170, glysoja_013171, glysoja_013172, glysoja_013176, glysoja_013181, glysoja_013187, glysoja_013191, glysoja_013193, glysoja_013194, glysoja_013195, glysoja_013198, glysoja_013199, glysoja_013204, glysoja_013208, glysoja_013209, glysoja_013213, glysoja_013215, glysoja_013216, glysoja_013217,
glysoja_013219, glysoja_013230, glysoja_013231, glysoja_013232, glysoja_013233, glysoja_013235, glysoja_013240, glysoja_013242, glysoja_013244, glysoja_013245, glysoja_013247, glysoja_013248, glysoja_013251, glysoja_013253, glysoja_013256, glysoja_013261, glysoja_013262, glysoja_013264, glysoja_013266, glysoja_013267, glysoja_013268, glysoja_013274, glysoja_013275, glysoja_013276, glysoja_013278,
glysoja_013280, glysoja_013281, glysoja_013289, glysoja_013290, glysoja_013294, glysoja_013296, glysoja_013301, glysoja_013313, glysoja_013314, glysoja_013316, glysoja_013317, glysoja_013329, glysoja_013334, glysoja_013337, glysoja_013340, glysoja_013342, glysoja_013344, glysoja_013345, glysoja_013348, glysoja_013350, glysoja_013352, glysoja_013355, glysoja_013357, glysoja_013358, glysoja_013359,
glysoja_013365, glysoja_013366, glysoja_013367, glysoja_013368, glysoja_013371, glysoja_013372, glysoja_013373, glysoja_013374, glysoja_013377, glysoja_013382, glysoja_013383, glysoja_013384, glysoja_013385, glysoja_013392, glysoja_013394, glysoja_013398, glysoja_013399, glysoja_013400, glysoja_013401, glysoja_013404, glysoja_013408, glysoja_013411, glysoja_013412, glysoja_013414, glysoja_013418,
glysoja_013419, glysoja_013420, glysoja_013428, glysoja_013429, glysoja_013431, glysoja_013432, glysoja_013435, glysoja_013436, glysoja_013440, glysoja_013441, glysoja_013447, glysoja_013448, glysoja_013463, glysoja_013464, glysoja_013469, glysoja_013470, glysoja_013473, glysoja_013474, glysoja_013481, glysoja_013487, glysoja_013489, glysoja_013492, glysoja_013494, glysoja_013502, glysoja_013506,
glysoja_013513, glysoja_013517, glysoja_013518, glysoja_013520, glysoja_013524, glysoja_013527, glysoja_013537, glysoja_013539, glysoja_013547, glysoja_013549, glysoja_013551, glysoja_013552, glysoja_013559, glysoja_013560, glysoja_013561, glysoja_013578, glysoja_013579, glysoja_013591, glysoja_013594, glysoja_013597, glysoja_013599, glysoja_013600, glysoja_013605, glysoja_013615, glysoja_013624,
glysoja_013631, glysoja_013636, glysoja_013638, glysoja_013642, glysoja_013649, glysoja_013653, glysoja_013654, glysoja_013657, glysoja_013660, glysoja_013661, glysoja_013663, glysoja_013665, glysoja_013671, glysoja_013672, glysoja_013674, glysoja_013675, glysoja_013678, glysoja_013680, glysoja_013683, glysoja_013685, glysoja_013694, glysoja_013699, glysoja_013711, glysoja_013714, glysoja_013716,
glysoja_013719, glysoja_013723, glysoja_013724, glysoja_013730, glysoja_013735, glysoja_013736, glysoja_013738, glysoja_013740, glysoja_013741, glysoja_013743, glysoja_013751, glysoja_013755, glysoja_013757, glysoja_013758, glysoja_013762, glysoja_013768, glysoja_013769, glysoja_013771, glysoja_013772, glysoja_013776, glysoja_013780, glysoja_013783, glysoja_013784, glysoja_013789, glysoja_013793,
glysoja_013794, glysoja_013797, glysoja_013799, glysoja_013800, glysoja_013801, glysoja_013802, glysoja_013803, glysoja_013809, glysoja_013816, glysoja_013819, glysoja_013825, glysoja_013829, glysoja_013835, glysoja_013836, glysoja_013839, glysoja_013841, glysoja_013842, glysoja_013850, glysoja_013859, glysoja_013867, glysoja_013870, glysoja_013871, glysoja_013872, glysoja_013873, glysoja_013876,
glysoja_013877, glysoja_013878, glysoja_013881, glysoja_013882, glysoja_013885, glysoja_013886, glysoja_013887, glysoja_013899, glysoja_013900, glysoja_013901, glysoja_013903, glysoja_013906, glysoja_013909, glysoja_013910, glysoja_013911, glysoja_013913, glysoja_013916, glysoja_013920, glysoja_013921, glysoja_013922, glysoja_013928, glysoja_013929, glysoja_013934, glysoja_013938, glysoja_013948,
glysoja_013950, glysoja_013953, glysoja_013961, glysoja_013968, glysoja_013969, glysoja_013971, glysoja_013973, glysoja_013978, glysoja_013979, glysoja_013986, glysoja_013992, glysoja_013996, glysoja_013998, glysoja_014000, glysoja_014010, glysoja_014012, glysoja_014013, glysoja_014017, glysoja_014022, glysoja_014024, glysoja_014028, glysoja_014030, glysoja_014032, glysoja_014036, glysoja_014054,
glysoja_014056, glysoja_014057, glysoja_014066, glysoja_014069, glysoja_014071, glysoja_014072, glysoja_014073, glysoja_014075, glysoja_014081, glysoja_014088, glysoja_014095, glysoja_014099, glysoja_014109, glysoja_014113, glysoja_014121, glysoja_014129, glysoja_014130, glysoja_014131, glysoja_014140, glysoja_014145, glysoja_014149, glysoja_014152, glysoja_014153, glysoja_014166, glysoja_014169,
glysoja_014172, glysoja_014184, glysoja_014185, glysoja_014186, glysoja_014188, glysoja_014190, glysoja_014191, glysoja_014193, glysoja_014196, glysoja_014200, glysoja_014201, glysoja_014209, glysoja_014212, glysoja_014218, glysoja_014230, glysoja_014238, glysoja_014255, glysoja_014260, glysoja_014261, glysoja_014264, glysoja_014266, glysoja_014270, glysoja_014273, glysoja_014276, glysoja_014282,
glysoja_014291, glysoja_014292, glysoja_014294, glysoja_014299, glysoja_014301, glysoja_014302, glysoja_014305, glysoja_014306, glysoja_014308, glysoja_014309, glysoja_014310, glysoja_014312, glysoja_014318, glysoja_014325, glysoja_014326, glysoja_014330, glysoja_014335, glysoja_014342, glysoja_014343, glysoja_014345, glysoja_014348, glysoja_014353, glysoja_014357, glysoja_014365, glysoja_014375,
glysoja_014376, glysoja_014377, glysoja_014380, glysoja_014382, glysoja_014384, glysoja_014385, glysoja_014386, glysoja_014388, glysoja_014389, glysoja_014397, glysoja_014402, glysoja_014403, glysoja_014411, glysoja_014412, glysoja_014413, glysoja_014415, glysoja_014416, glysoja_014422, glysoja_014423, glysoja_014425, glysoja_014429, glysoja_014432, glysoja_014441, glysoja_014443, glysoja_014444,
glysoja_014448, glysoja_014450, glysoja_014451, glysoja_014452, glysoja_014453, glysoja_014457, glysoja_014459, glysoja_014477, glysoja_014478, glysoja_014480, glysoja_014501, glysoja_014503, glysoja_014504, glysoja_014505, glysoja_014506, glysoja_014513, glysoja_014517, glysoja_014523, glysoja_014530, glysoja_014533, glysoja_014539, glysoja_014544, glysoja_014547, glysoja_014548, glysoja_014552,
glysoja_014553, glysoja_014559, glysoja_014562, glysoja_014564, glysoja_014565, glysoja_014566, glysoja_014568, glysoja_014571, glysoja_014572, glysoja_014573, glysoja_014578, glysoja_014588, glysoja_014600, glysoja_014601, glysoja_014602, glysoja_014605, glysoja_014608, glysoja_014610, glysoja_014612, glysoja_014617, glysoja_014620, glysoja_014628, glysoja_014630, glysoja_014631, glysoja_014632,
glysoja_014641, glysoja_014646, glysoja_014647, glysoja_014652, glysoja_014654, glysoja_014660, glysoja_014661, glysoja_014665, glysoja_014667, glysoja_014668, glysoja_014671, glysoja_014675, glysoja_014684, glysoja_014686, glysoja_014687, glysoja_014690, glysoja_014691, glysoja_014692, glysoja_014693, glysoja_014694, glysoja_014696, glysoja_014700, glysoja_014702, glysoja_014704, glysoja_014707,
glysoja_014708, glysoja_014710, glysoja_014726, glysoja_014729, glysoja_014741, glysoja_014742, glysoja_014747, glysoja_014751, glysoja_014753, glysoja_014756, glysoja_014761, glysoja_014762, glysoja_014764, glysoja_014766, glysoja_014767, glysoja_014768, glysoja_014771, glysoja_014774, glysoja_014776, glysoja_014778, glysoja_014779, glysoja_014780, glysoja_014781, glysoja_014789, glysoja_014792,
glysoja_014793, glysoja_014798, glysoja_014801, glysoja_014802, glysoja_014805, glysoja_014806, glysoja_014811, glysoja_014812, glysoja_014814, glysoja_014817, glysoja_014819, glysoja_014820, glysoja_014824, glysoja_014831, glysoja_014838, glysoja_014847, glysoja_014848, glysoja_014853, glysoja_014859, glysoja_014862, glysoja_014868, glysoja_014869, glysoja_014875, glysoja_014876, glysoja_014878,
glysoja_014879, glysoja_014880, glysoja_014884, glysoja_014886, glysoja_014889, glysoja_014895, glysoja_014899, glysoja_014900, glysoja_014906, glysoja_014907, glysoja_014908, glysoja_014911, glysoja_014918, glysoja_014925, glysoja_014932, glysoja_014933, glysoja_014935, glysoja_014938, glysoja_014939, glysoja_014940, glysoja_014944, glysoja_014946, glysoja_014947, glysoja_014948, glysoja_014949,
glysoja_014952, glysoja_014956, glysoja_014958, glysoja_014959, glysoja_014961, glysoja_014964, glysoja_014966, glysoja_014973, glysoja_014974, glysoja_014975, glysoja_014977, glysoja_014979, glysoja_014981, glysoja_014988, glysoja_014993, glysoja_014995, glysoja_014996, glysoja_014997, glysoja_014999, glysoja_015000, glysoja_015007, glysoja_015010, glysoja_015014, glysoja_015015, glysoja_015018,
glysoja_015021, glysoja_015025, glysoja_015027, glysoja_015032, glysoja_015033, glysoja_015034, glysoja_015035, glysoja_015040, glysoja_015041, glysoja_015042, glysoja_015043, glysoja_015047, glysoja_015050, glysoja_015053, glysoja_015057, glysoja_015064, glysoja_015070, glysoja_015071, glysoja_015073, glysoja_015077, glysoja_015079, glysoja_015083, glysoja_015087, glysoja_015089, glysoja_015094,
glysoja_015096, glysoja_015097, glysoja_015100, glysoja_015103, glysoja_015105, glysoja_015107, glysoja_015108, glysoja_015111, glysoja_015112, glysoja_015120, glysoja_015121, glysoja_015131, glysoja_015134, glysoja_015135, glysoja_015137, glysoja_015138, glysoja_015139, glysoja_015142, glysoja_015143, glysoja_015146, glysoja_015147, glysoja_015153, glysoja_015154, glysoja_015156, glysoja_015166,
glysoja_015167, glysoja_015168, glysoja_015169, glysoja_015170, glysoja_015174, glysoja_015179, glysoja_015189, glysoja_015193, glysoja_015194, glysoja_015196, glysoja_015201, glysoja_015206, glysoja_015211, glysoja_015214, glysoja_015219, glysoja_015220, glysoja_015221, glysoja_015225, glysoja_015227, glysoja_015229, glysoja_015238, glysoja_015239, glysoja_015242, glysoja_015251, glysoja_015260,
glysoja_015269, glysoja_015270, glysoja_015271, glysoja_015272, glysoja_015273, glysoja_015278, glysoja_015279, glysoja_015282, glysoja_015303, glysoja_015306, glysoja_015312, glysoja_015313, glysoja_015316, glysoja_015317, glysoja_015323, glysoja_015330, glysoja_015339, glysoja_015340, glysoja_015348, glysoja_015351, glysoja_015358, glysoja_015360, glysoja_015367, glysoja_015374, glysoja_015376,
glysoja_015384, glysoja_015404, glysoja_015412, glysoja_015418, glysoja_015427, glysoja_015431, glysoja_015435, glysoja_015438, glysoja_015441, glysoja_015442, glysoja_015449, glysoja_015452, glysoja_015454, glysoja_015459, glysoja_015463, glysoja_015464, glysoja_015471, glysoja_015473, glysoja_015481, glysoja_015484, glysoja_015486, glysoja_015488, glysoja_015492, glysoja_015493, glysoja_015494,
glysoja_015495, glysoja_015503, glysoja_015513, glysoja_015519, glysoja_015524, glysoja_015527, glysoja_015530, glysoja_015531, glysoja_015532, glysoja_015541, glysoja_015543, glysoja_015545, glysoja_015553, glysoja_015560, glysoja_015568, glysoja_015569, glysoja_015571, glysoja_015582, glysoja_015598, glysoja_015601, glysoja_015605, glysoja_015611, glysoja_015613, glysoja_015619, glysoja_015621,
glysoja_015625, glysoja_015633, glysoja_015634, glysoja_015636, glysoja_015637, glysoja_015644, glysoja_015645, glysoja_015646, glysoja_015647, glysoja_015648, glysoja_015657, glysoja_015658, glysoja_015660, glysoja_015661, glysoja_015663, glysoja_015679, glysoja_015689, glysoja_015691, glysoja_015697, glysoja_015700, glysoja_015703, glysoja_015710, glysoja_015715, glysoja_015720, glysoja_015722,
glysoja_015723, glysoja_015729, glysoja_015730, glysoja_015732, glysoja_015735, glysoja_015738, glysoja_015741, glysoja_015744, glysoja_015745, glysoja_015748, glysoja_015749, glysoja_015750, glysoja_015751, glysoja_015758, glysoja_015762, glysoja_015763, glysoja_015764, glysoja_015765, glysoja_015769, glysoja_015778, glysoja_015781, glysoja_015785, glysoja_015787, glysoja_015788, glysoja_015790,
glysoja_015794, glysoja_015796, glysoja_015801, glysoja_015802, glysoja_015807, glysoja_015808, glysoja_015811, glysoja_015813, glysoja_015818, glysoja_015825, glysoja_015827, glysoja_015828, glysoja_015835, glysoja_015848, glysoja_015858, glysoja_015863, glysoja_015864, glysoja_015868, glysoja_015870, glysoja_015871, glysoja_015872, glysoja_015875, glysoja_015882, glysoja_015885, glysoja_015887,
glysoja_015890, glysoja_015893, glysoja_015900, glysoja_015901, glysoja_015902, glysoja_015906, glysoja_015916, glysoja_015926, glysoja_015927, glysoja_015928, glysoja_015933, glysoja_015934, glysoja_015936, glysoja_015942, glysoja_015944, glysoja_015951, glysoja_015955, glysoja_015957, glysoja_015960, glysoja_015961, glysoja_015966, glysoja_015967, glysoja_015968, glysoja_015970, glysoja_015971,
glysoja_015972, glysoja_015974, glysoja_015975, glysoja_015976, glysoja_015977, glysoja_015979, glysoja_015980, glysoja_015986, glysoja_015988, glysoja_015989, glysoja_015992, glysoja_015994, glysoja_015998, glysoja_016000, glysoja_016004, glysoja_016008, glysoja_016014, glysoja_016020, glysoja_016023, glysoja_016026, glysoja_016034, glysoja_016035, glysoja_016037, glysoja_016039, glysoja_016047,
glysoja_016050, glysoja_016051, glysoja_016055, glysoja_016057, glysoja_016060, glysoja_016061, glysoja_016065, glysoja_016072, glysoja_016078, glysoja_016080, glysoja_016084, glysoja_016095, glysoja_016100, glysoja_016102, glysoja_016105, glysoja_016108, glysoja_016117, glysoja_016119, glysoja_016123, glysoja_016133, glysoja_016140, glysoja_016141, glysoja_016142, glysoja_016144, glysoja_016149,
glysoja_016167, glysoja_016168, glysoja_016169, glysoja_016170, glysoja_016171, glysoja_016174, glysoja_016175, glysoja_016190, glysoja_016197, glysoja_016203, glysoja_016205, glysoja_016207, glysoja_016219, glysoja_016223, glysoja_016228, glysoja_016233, glysoja_016236, glysoja_016237, glysoja_016238, glysoja_016240, glysoja_016247, glysoja_016248, glysoja_016253, glysoja_016255, glysoja_016261,
glysoja_016272, glysoja_016273, glysoja_016275, glysoja_016278, glysoja_016284, glysoja_016292, glysoja_016295, glysoja_016303, glysoja_016305, glysoja_016309, glysoja_016320, glysoja_016329, glysoja_016336, glysoja_016338, glysoja_016339, glysoja_016340, glysoja_016342, glysoja_016345, glysoja_016347, glysoja_016350, glysoja_016354, glysoja_016357, glysoja_016363, glysoja_016364, glysoja_016365,
glysoja_016371, glysoja_016372, glysoja_016373, glysoja_016378, glysoja_016382, glysoja_016383, glysoja_016384, glysoja_016385, glysoja_016386, glysoja_016387, glysoja_016388, glysoja_016390, glysoja_016396, glysoja_016399, glysoja_016401, glysoja_016402, glysoja_016409, glysoja_016411, glysoja_016412, glysoja_016417, glysoja_016419, glysoja_016421, glysoja_016422, glysoja_016424, glysoja_016428,
glysoja_016435, glysoja_016443, glysoja_016446, glysoja_016448, glysoja_016455, glysoja_016463, glysoja_016464, glysoja_016465, glysoja_016468, glysoja_016475, glysoja_016479, glysoja_016481, glysoja_016482, glysoja_016485, glysoja_016487, glysoja_016488, glysoja_016490, glysoja_016501, glysoja_016503, glysoja_016507, glysoja_016509, glysoja_016510, glysoja_016511, glysoja_016513, glysoja_016514,
glysoja_016517, glysoja_016539, glysoja_016540, glysoja_016541, glysoja_016542, glysoja_016548, glysoja_016550, glysoja_016551, glysoja_016556, glysoja_016560, glysoja_016561, glysoja_016563, glysoja_016567, glysoja_016580, glysoja_016581, glysoja_016585, glysoja_016587, glysoja_016590, glysoja_016595, glysoja_016596, glysoja_016598, glysoja_016601, glysoja_016602, glysoja_016606, glysoja_016607,
glysoja_016610, glysoja_016614, glysoja_016615, glysoja_016624, glysoja_016626, glysoja_016629, glysoja_016635, glysoja_016636, glysoja_016637, glysoja_016638, glysoja_016651, glysoja_016652, glysoja_016657, glysoja_016663, glysoja_016665, glysoja_016668, glysoja_016673, glysoja_016678, glysoja_016685, glysoja_016687, glysoja_016691, glysoja_016693, glysoja_016695, glysoja_016700, glysoja_016707,
glysoja_016717, glysoja_016720, glysoja_016723, glysoja_016726, glysoja_016727, glysoja_016728, glysoja_016736, glysoja_016738, glysoja_016754, glysoja_016756, glysoja_016757, glysoja_016758, glysoja_016762, glysoja_016764, glysoja_016770, glysoja_016781, glysoja_016786, glysoja_016789, glysoja_016794, glysoja_016802, glysoja_016806, glysoja_016808, glysoja_016812, glysoja_016813, glysoja_016815,
glysoja_016817, glysoja_016819, glysoja_016823, glysoja_016825, glysoja_016828, glysoja_016829, glysoja_016831, glysoja_016832, glysoja_016835, glysoja_016836, glysoja_016837, glysoja_016838, glysoja_016841, glysoja_016845, glysoja_016847, glysoja_016848, glysoja_016850, glysoja_016858, glysoja_016861, glysoja_016863, glysoja_016865, glysoja_016869, glysoja_016871, glysoja_016873, glysoja_016878,
glysoja_016881, glysoja_016882, glysoja_016883, glysoja_016884, glysoja_016886, glysoja_016892, glysoja_016898, glysoja_016903, glysoja_016904, glysoja_016905, glysoja_016906, glysoja_016908, glysoja_016910, glysoja_016912, glysoja_016913, glysoja_016917, glysoja_016918, glysoja_016919, glysoja_016920, glysoja_016924, glysoja_016926, glysoja_016932, glysoja_016934, glysoja_016937, glysoja_016938,
glysoja_016940, glysoja_016942, glysoja_016943, glysoja_016946, glysoja_016947, glysoja_016948, glysoja_016950, glysoja_016951, glysoja_016958, glysoja_016966, glysoja_016967, glysoja_016969, glysoja_016974, glysoja_016978, glysoja_016995, glysoja_017000, glysoja_017001, glysoja_017007, glysoja_017011, glysoja_017014, glysoja_017016, glysoja_017017, glysoja_017021, glysoja_017028, glysoja_017031,
glysoja_017035, glysoja_017039, glysoja_017044, glysoja_017048, glysoja_017059, glysoja_017061, glysoja_017062, glysoja_017064, glysoja_017067, glysoja_017068, glysoja_017071, glysoja_017075, glysoja_017084, glysoja_017085, glysoja_017087, glysoja_017088, glysoja_017094, glysoja_017095, glysoja_017102, glysoja_017106, glysoja_017109, glysoja_017110, glysoja_017112, glysoja_017117, glysoja_017124,
glysoja_017132, glysoja_017133, glysoja_017147, glysoja_017150, glysoja_017153, glysoja_017155, glysoja_017157, glysoja_017160, glysoja_017161, glysoja_017162, glysoja_017163, glysoja_017169, glysoja_017176, glysoja_017177, glysoja_017182, glysoja_017184, glysoja_017188, glysoja_017190, glysoja_017192, glysoja_017198, glysoja_017199, glysoja_017206, glysoja_017213, glysoja_017218, glysoja_017227,
glysoja_017228, glysoja_017232, glysoja_017244, glysoja_017246, glysoja_017251, glysoja_017253, glysoja_017255, glysoja_017262, glysoja_017266, glysoja_017267, glysoja_017269, glysoja_017273, glysoja_017274, glysoja_017276, glysoja_017278, glysoja_017282, glysoja_017283, glysoja_017286, glysoja_017288, glysoja_017295, glysoja_017300, glysoja_017302, glysoja_017304, glysoja_017307, glysoja_017309,
glysoja_017310, glysoja_017324, glysoja_017331, glysoja_017332, glysoja_017339, glysoja_017342, glysoja_017347, glysoja_017353, glysoja_017354, glysoja_017355, glysoja_017356, glysoja_017358, glysoja_017359, glysoja_017363, glysoja_017365, glysoja_017366, glysoja_017367, glysoja_017368, glysoja_017377, glysoja_017381, glysoja_017384, glysoja_017386, glysoja_017389, glysoja_017390, glysoja_017392,
glysoja_017394, glysoja_017398, glysoja_017399, glysoja_017401, glysoja_017403, glysoja_017406, glysoja_017408, glysoja_017416, glysoja_017419, glysoja_017421, glysoja_017424, glysoja_017425, glysoja_017427, glysoja_017433, glysoja_017443, glysoja_017445, glysoja_017459, glysoja_017463, glysoja_017469, glysoja_017470, glysoja_017479, glysoja_017483, glysoja_017484, glysoja_017490, glysoja_017493,
glysoja_017499, glysoja_017500, glysoja_017501, glysoja_017504, glysoja_017510, glysoja_017511, glysoja_017513, glysoja_017515, glysoja_017518, glysoja_017524, glysoja_017526, glysoja_017534, glysoja_017538, glysoja_017540, glysoja_017542, glysoja_017544, glysoja_017546, glysoja_017547, glysoja_017552, glysoja_017559, glysoja_017563, glysoja_017564, glysoja_017567, glysoja_017568, glysoja_017573,
glysoja_017579, glysoja_017583, glysoja_017584, glysoja_017589, glysoja_017593, glysoja_017596, glysoja_017599, glysoja_017601, glysoja_017605, glysoja_017606, glysoja_017610, glysoja_017613, glysoja_017615, glysoja_017631, glysoja_017632, glysoja_017633, glysoja_017636, glysoja_017637, glysoja_017638, glysoja_017640, glysoja_017644, glysoja_017647, glysoja_017651, glysoja_017652, glysoja_017654,
glysoja_017658, glysoja_017661, glysoja_017663, glysoja_017671, glysoja_017679, glysoja_017680, glysoja_017682, glysoja_017685, glysoja_017690, glysoja_017692, glysoja_017697, glysoja_017700, glysoja_017701, glysoja_017704, glysoja_017706, glysoja_017709, glysoja_017716, glysoja_017718, glysoja_017722, glysoja_017724, glysoja_017729, glysoja_017734, glysoja_017756, glysoja_017758, glysoja_017765,
glysoja_017767, glysoja_017768, glysoja_017770, glysoja_017772, glysoja_017776, glysoja_017781, glysoja_017782, glysoja_017784, glysoja_017799, glysoja_017803, glysoja_017821, glysoja_017827, glysoja_017828, glysoja_017833, glysoja_017834, glysoja_017835, glysoja_017837, glysoja_017838, glysoja_017850, glysoja_017857, glysoja_017858, glysoja_017859, glysoja_017861, glysoja_017862, glysoja_017863,
glysoja_017864, glysoja_017866, glysoja_017869, glysoja_017870, glysoja_017878, glysoja_017879, glysoja_017882, glysoja_017886, glysoja_017898, glysoja_017902, glysoja_017907, glysoja_017910, glysoja_017911, glysoja_017914, glysoja_017920, glysoja_017922, glysoja_017925, glysoja_017930, glysoja_017931, glysoja_017932, glysoja_017934, glysoja_017939, glysoja_017942, glysoja_017943, glysoja_017958

Regulon: glysoja_042887 targets
